Hypericibacter-adhaerens (paromita98/RECONSTRUCTION-OF-GENOME-SCALE-METABOLIC-MODEL): L-alanine degradation II (to D-lactate)
Organism: Hypericibacter adhaerens
3 reactions and 1 gene.

- NAD + D-Lactate <=> H+ + Pyruvate + NADH in the cytosol. (R)-Lactate:NAD+ oxidoreductase (EC 1.1.1.28), no gene assigned. KEGG R00704; MetaNetX MNXR101037.
- 2-Oxoglutarate + L-Alanine <=> Pyruvate + L-Glutamate in the cytosol. L-Alanine:2-oxoglutarate aminotransferase (EC 2.6.1.2), no gene assigned. KEGG R00258; MetaNetX MNXR95698.
- H2O + NAD + L-Glutamate <=> H+ + NH3 + NADH + 2-Oxoglutarate in the cytosol. L-Glutamate:NAD+ oxidoreductase (deaminating) (EC 1.4.1.2), encoded by NZ_CP042582_1_5703044_5707666. KEGG R00243; MetaNetX MNXR100085.